Organism: Brevinematales bacterium NS, genome GCA_025266855.1 (Spirochaetota); 2 of 6 orthologous groups of one pathway present.

- PpsA, Phosphoenolpyruvate synthase/pyruvate phosphate dikinase (COG0574; EC 2.7.9.1;EC 2.7.9.2): BREVNS_0695 (QJR21445.1, 898 aa)
- SuhB, Archaeal fructose-1,6-bisphosphatase (COG0483; EC 3.1.3.11): BREVNS_0166 (QJR20916.1, 266 aa)
Not found in this genome: PckA (COG1866), PckG (COG1274), Fbp (COG0158), FbpC (COG3855)

Pathway or system: Gluconeogenesis.
